Glycerolipid metabolism in Anopheles quadriannulatus

Class: Lipid metabolism. Proteins placed by automatic annotation (unreviewed entries).

Member: diacylglycerol kinase (ATP) (EC 2.7.1.107); ceramide kinase (EC 2.7.1.138); acylglycerol kinase (EC 2.7.1.94). Genes: AQUA011052 (A0A182XMF6)
  a 1,2-diacyl-sn-glycerol + ATP = a 1,2-diacyl-sn-glycero-3-phosphate + ADP + H(+) [RHEA:10272]
  1,2-di-(9Z-octadecenoyl)-sn-glycerol + ATP = 1,2-di-(9Z-octadecenoyl)-sn-glycero-3-phosphate + ADP + H(+) [RHEA:40327]
  1-(9Z-octadecenoyl)-sn-glycerol + ATP = 1-(9Z-octadecenoyl)-sn-glycero-3-phosphate + ADP + H(+) [RHEA:41079]
  a 2-acylglycerol + ATP = a 2-acyl-sn-glycerol 3-phosphate + ADP + H(+) [RHEA:39847]
  1-hexadecanoyl-sn-glycerol + ATP = 1-hexadecanoyl-sn-glycero-3-phosphate + ADP + H(+) [RHEA:43308]
  N-(hexanoyl)sphing-4-enine + ATP = N-hexanoylsphing-4-enine 1-phosphate + ADP + H(+) [RHEA:43312]
  2-(5Z,8Z,11Z,14Z-eicosatetraenoyl)-glycerol + ATP = 2-(5Z,8Z,11Z,14Z-eicosatetraenoyl)-sn-glycero-3-phosphate + ADP + H(+) [RHEA:43316]
  an N-acylsphing-4-enine + ATP = an N-acylsphing-4-enine 1-phosphate + ADP + H(+) [RHEA:17929]
  a monoacylglycerol + ATP = a monoacyl-sn-glycero-3-phosphate + ADP + H(+) [RHEA:19293]
  a 1-acyl-sn-glycerol + ATP = a 1-acyl-sn-glycero-3-phosphate + ADP + H(+) [RHEA:33747]
  1-(5Z,8Z,11Z,14Z-eicosatetraenoyl)-sn-glycerol + ATP = 1-(5Z,8Z,11Z,14Z-eicosatetraenoyl)-sn-glycero-3-phosphate + ADP + H(+) [RHEA:43328]
Member: retinol O-fatty-acyltransferase (EC 2.3.1.76); diacylglycerol O-acyltransferase (EC 2.3.1.20). Genes: AQUA000832 (A0A182WTH8)
  2-(9Z-octadecenoyl)-glycerol + (9Z)-octadecenoyl-CoA = 1,2-di-(9Z-octadecenoyl)-sn-glycerol + CoA [RHEA:37911]
  1-(9Z-octadecenoyl)-glycerol + (9Z)-octadecenoyl-CoA = 1,2-di-(9Z-octadecenoyl)-glycerol + CoA [RHEA:37915]
  1-O-(9Z-octadecyl)-3-(9Z-octadecenoyl)-glycerol + (9Z)-octadecenoyl-CoA = 1-O-(9Z-octadecenyl)-2,3-di-(9Z-octadecenoyl)glycerol + CoA [RHEA:55344]
  1-O-(9Z-octadecenyl)-glycerol + (9Z)-octadecenoyl-CoA = 1-O-(9Z-octadecyl)-3-(9Z-octadecenoyl)-glycerol + CoA [RHEA:55340]
  all-trans-retinol + an acyl-CoA = an all-trans-retinyl ester + CoA [RHEA:11488]
  2-(9Z-octadecenoyl)-glycerol + hexadecanoyl-CoA = 1-hexadecanoyl-2-(9Z-octadecenoyl)-sn-glycerol + CoA [RHEA:38071]
  1,2-di-(9Z-octadecenoyl)-sn-glycerol + (9Z)-octadecenoyl-CoA = 1,2,3-tri-(9Z-octadecenoyl)-glycerol + CoA [RHEA:38219]
  13-cis-retinol + hexadecanoyl-CoA = 13-cis-retinyl hexadecanoate + CoA [RHEA:55296]
  hexadecan-1-ol + hexadecanoyl-CoA = hexadecyl hexadecanoate + CoA [RHEA:38167]
  1-octadecanoyl-2-(5Z,8Z,11Z,14Z-eicosatetraenoyl)-sn-glycerol + (9Z)-octadecenoyl-CoA = 1-octadecanoyl-2-(5Z,8Z,11Z,14Z)-eicosatetraenoyl-3-(9Z)-octadecenoyl-sn-glycerol + CoA [RHEA:38307]
  1,2-di-(9Z-octadecenoyl)-glycerol + (9Z)-octadecenoate + H(+) = 1,2,3-tri-(9Z-octadecenoyl)-glycerol + H2O [RHEA:38379]
  2,3-di-(9Z)-octadecenoyl-sn-glycerol + (9Z)-octadecenoyl-CoA = 1,2,3-tri-(9Z-octadecenoyl)-glycerol + CoA [RHEA:38439]
  1,2-di-(9Z-octadecenoyl)-sn-glycerol + hexadecanoyl-CoA = 1,2-di-(9Z)-octadecenoyl-3-hexadecanoyl-sn-glycerol + CoA [RHEA:38163]
  1,3-di-(9Z-octadecenoyl)-glycerol + (9Z)-octadecenoyl-CoA = 1,2,3-tri-(9Z-octadecenoyl)-glycerol + CoA [RHEA:38435]
  hexadecane-1,2-diol + hexadecanoyl-CoA = 2-hydroxyhexadecyl hexadecanoate + CoA [RHEA:38171]
  all-trans-retinol + hexadecanoyl-CoA = all-trans-retinyl hexadecanoate + CoA [RHEA:38175]
  an acyl-CoA + a 1,2-diacyl-sn-glycerol = a triacyl-sn-glycerol + CoA [RHEA:10868]
  hexadecane-1,2-diol + 2 hexadecanoyl-CoA = 1,2-O,O-dihexadecanoyl-1,2-hexadecanediol + 2 CoA [RHEA:38211]
